One subsystem of AGORA2 Enterococcus saccharolyticus 30 1, a genome-scale metabolic model of Enterococcus saccharolyticus 30 1, version 2.01: 9 reactions and 3 genes.

reaction | equation | compartment | EC | gene rule | PMID
adenosylcobinamide amidohydrolase | adenosyl-cobyric acid + 1-Aminopropan-2-ol ⇌ Adenosyl cobinamide + Water | cytosol | 3.5.1.90 | WP_005471805.1 | -
Adenosyl cobinamide kinase | Adenosyl cobinamide + ATP → Adenosyl cobinamide phosphate + ADP + proton | cytosol | 2.7.1.156 | HMPREF9478_RS01955 | -
Adenosyl cobinamide phosphate guanyltransferase | Adenosyl cobinamide phosphate + GTP + proton → Adenosine-GDP-cobinamide + Diphosphate | cytosol | 2.7.1.156 | - | -
Adenosylcobalamin 5-phosphate synthase | Adenosine-GDP-cobinamide + N1-(alpha-D-ribosyl)-5,6-dimethylbenzimidazole → Adenosylcobalamin + GMP + proton | cytosol | 3.1.3.73 | - | -
Adenosyl cobinamide kinase (GTP) | Adenosyl cobinamide + GTP → Adenosyl cobinamide phosphate + GDP + proton | cytosol | 2.7.1.156 | HMPREF9478_RS01955 | -
Cobinamide adenyltransferase | ATP + Cobinamide + proton ⇌ Adenosyl cobinamide + triphosphate(5-) | cytosol | 2.5.1.17 | - | -
Coenzyme B12 biosynthesis/Uroporphyrinogen III to Coenzyme B12 | 2 ATP + 2 L-glutamine + 2 Water + Hydrogenobyrinate → 2 ADP + 2 L-glutamate + 2 proton + Hydrogenobyrinate a,c diamide + 2 hydrogenphosphate | cytosol | - | WP_005471055.1 | -
Oxygen Independent coproporphyrinogen-III oxidase | 2 S-Adenosyl-L-methionine + Coproporphyrinogen III → 2 Carbon dioxide + 2 5-Deoxyadenosine + 2 L-methionine + Protoporphyrinogen IX | cytosol | 1.3.99.22 | - | -
alpha-ribazole 5-phosphate phosphatase | N1-(5-Phospho-alpha-D-ribosyl)-5,6-dimethylbenzimidazole + Water → hydrogenphosphate + N1-(alpha-D-ribosyl)-5,6-dimethylbenzimidazole | cytosol | 3.1.3.- | - | -

Subsystem: Vitamin B12 metabolism